1987584.7 (emmamglass/ProbioticsAndWomensHealth): Starch and sucrose metabolism
Organism: Shewanella carassii
10 reactions and 10 genes.
The model file names no subsystems; reactions are grouped by the subsystem or pathway that their identifiers have in BiGG, VMH, KEGG or MetaCyc, so a group may be only a fragment of its pathway.
The model names genes by KEGG entries, such as msv:Mesil_0668. These are probably homologs, not this organism's own genes.

- TRHL + H2O <-> 2 D-Glucose in the cytosol. Alpha,Alpha-Trehalase (Vacuolar) (EC 3.2.1.28), encoded by msv:Mesil_0668.
- Amylose + Glucose-1-phosphate <-> Starch + Phosphate in the cytosol. 1,4-alpha-D-Glucan:orthophosphate alpha-D-glucosyltransferase (EC 2.4.1.1), encoded by let:O77CONTIG1_04657 or vbc:C5Q97_15275.
- 6-Phosphosucrose + H2O -> Sucrose + Phosphate in the cytosol. Sucrose-Phosphatase (EC 3.1.3.24), encoded by nwa:Nwat_2809.
- H2O + Sucrose <-> ALPHA-D-GLUCOSE + FRUCTOSE in the cytosol. R06088 (EC 3.2.1.20, 3.2.1.26, 3.2.1.48), encoded by dco:SAMEA4475696_1400.
- Maltose + H2O <-> 2 ALPHA-D-GLUCOSE in the cytosol. maltose glucohydrolase (EC 3.2.1.20), encoded by dco:SAMEA4475696_1400.
- FRUCTOSE + ATP <-> ADP + H+ + 6-O-phosphonato-beta-D-fructofuranose in the cytosol. Hexokinase (EC 2.7.1.1, 2.7.1.4), encoded by salg:BS332_21560.
- UDPglucuronate <-> UDPgalacturonate in the cytosol. UDP glucuronic epimerase (EC 5.1.3.6), encoded by salg:BS332_14675 or deo:CAY53_10930.
- TRHL + Protein N-pros-phosphohistidine <-> Trehalose 6-phosphate + Protein histidine in the cytosol. rxn11965 (EC 2.7.1.69), encoded by salg:BS332_18840.
- Maltose + Protein N-pros-phosphohistidine <-> maltose-6-phosphate + Protein histidine in the cytosol. Protein-N(pai)-phosphohistidine:sugar N(pai)-phosphotransferase (EC 2.7.1.69), encoded by salg:BS332_18840.
- beta-D-Glucose 1-phosphate <-> beta-D-Glucose 6-phosphate in the cytosol. beta-D-Glucose 1-phosphate 1,6-phosphomutase (EC 5.4.2.6), encoded by ald:GFH31_12020.

Genes: msv:Mesil_0668, let:O77CONTIG1_04657, vbc:C5Q97_15275, salg:BS332_21560, nwa:Nwat_2809, salg:BS332_14675, deo:CAY53_10930, dco:SAMEA4475696_1400, salg:BS332_18840, ald:GFH31_12020